A KEGG organism pathway
Organism: Bison bison bison (American bison) (Eukaryotes > Animals > Mammals > Artiodactyla)
Derived from the reference map by orthology, which does not show that the pathway is active here.

Interactions and regulation (reference wiring, genes placed by orthology)
  4-Aminobutanoate activates GABRA5 group (GABRA5, GABRA6, GABRA1, GABRA2, GABRA4, GABRB3, GABRB2, GABRB1, GABRG3, GABRG2, GABRG1, GABRD, GABRE, GABRP, GABRR1, GABRR2, GABRR3) and GABBR2/GABBR1.
  GABBR2/GABBR1 activates GNAI3 group (GNAI3, GNAI1, GNAI2, GNAO1, GNB1, GNB2, GNB3, GNB4, GNB5, GNG2, GNG3, GNG4, GNG5, GNG7, GNG8, GNG10, GNG11, GNG12, GNG14, GNG13, GNGT1, GNGT2, 105005375 [GNG5]).
  GNAI3 group activates KCNJ6.
  Morphine sulfate (USP)/Morphine hydrochloride hydrate (JP19)/Morphine (BAN) activates OPRM1.
  OPRM1 activates GNAI3 group.
  GNAI3 group activates KCNJ3 group (KCNJ3, KCNJ6, KCNJ9, KCNJ5).
  GNAI3 group inhibits ADCY1 group (ADCY1, ADCY2, ADCY3, ADCY4, ADCY5, ADCY6, ADCY7, ADCY8, ADCY9) and CACNA1A.
  ADCY1 group activates 3',5'-Cyclic AMP.
  3',5'-Cyclic AMP activates PRKACA/PRKACB.
  GRK3 group (GRK3, GRK2, GRK6, GRK4, GRK5) activates OPRM1 by phosphorylation.
  OPRM1 activates 104989972 [GNAS]/104989974 [GNAS].
  GNAI3 group activates ADCY1 group.
  PRKACA/PRKACB activates GNAI3 group by phosphorylation.
  104989972 [GNAS]/104989974 [GNAS] activates ADCY1 group.
  Dopamine activates DRD1.
  DRD1 activates 104989972 [GNAS]/104989974 [GNAS].
  ARRB1 binds OPRM1.
  PRKCA/PRKCB/PRKCG activates ADCY1 group.
  PRKCA/PRKCB/PRKCG activates GNAI3 group by phosphorylation.
  Adenosine activates ADORA1.

Genes
  GRK3 (104980103): beta-adrenergic receptor kinase 2 isoform X1 [K00910; EC 2.7.11.15]
  GRK2 (104987070): beta-adrenergic receptor kinase 1 [K00910; EC 2.7.11.15]
  PRKCA (105000525): protein kinase C alpha type [K02677; EC 2.7.11.13]
  DRD1 (105004479): D(1A) dopamine receptor [K04144]
  OPRM1 (104989223): mu-type opioid receptor [K04215]
  ADORA1 (104998778): adenosine receptor A1 [K04265]
  CACNA1A (104999898): LOW QUALITY PROTEIN: voltage-dependent P/Q-type calcium channel subunit alpha-1A [K04344]
  PRKACA (104999887): cAMP-dependent protein kinase catalytic subunit alpha [K04345; EC 2.7.11.11]
  PRKACB (105003252): cAMP-dependent protein kinase catalytic subunit beta isoform X1 [K04345; EC 2.7.11.11]
  GNG12 (104996170): guanine nucleotide-binding protein G(I)/G(S)/G(O) subunit gamma-12 [K04347]
  GNG14 (104999859): guanine nucleotide-binding protein G(I)/G(S)/G(O) subunit gamma-7 [K04347]
  ARRB1 (104994107): beta-arrestin-1 isoform X1 [K04439]
  GNAO1 (105004321): guanine nucleotide-binding protein G(o) subunit alpha isoform X1 [K04534]
  GNB1 (104995929): guanine nucleotide-binding protein G(I)/G(S)/G(T) subunit beta-1 [K04536]
  GNB2 (104987131): guanine nucleotide-binding protein G(I)/G(S)/G(T) subunit beta-2 [K04537]
  GNB4 (104999981): guanine nucleotide-binding protein subunit beta-4 isoform X1 [K04538]
  GNB5 (104986263): guanine nucleotide-binding protein subunit beta-5 [K04539]
  GNG3 (104998683): guanine nucleotide-binding protein G(I)/G(S)/G(O) subunit gamma-3 [K04540]
  GNG4 (105003123): guanine nucleotide-binding protein G(I)/G(S)/G(O) subunit gamma-4 [K04541]
  GNG5 (105003360): guanine nucleotide-binding protein G(I)/G(S)/G(O) subunit gamma-5 [K04542]
  105005375: guanine nucleotide-binding protein G(I)/G(S)/G(O) subunit gamma-5 [K04542]
  GNG7 (105005584): guanine nucleotide-binding protein G(I)/G(S)/G(O) subunit gamma-7 [K04543]
  GNG8 (104997725): guanine nucleotide-binding protein G(I)/G(S)/G(O) subunit gamma-8 [K04544]
  GNG10 (104991180): guanine nucleotide-binding protein G(I)/G(S)/G(O) subunit gamma-10 [K04545]
  GNG11 (104988445): guanine nucleotide-binding protein G(I)/G(S)/G(O) subunit gamma-11 [K04546]
  GNG13 (104985138): guanine nucleotide-binding protein G(I)/G(S)/G(O) subunit gamma-13 [K04547]
  GNGT1 (104988446): guanine nucleotide-binding protein G(T) subunit gamma-T1 [K04548]
  GNGT2 (104990595): guanine nucleotide-binding protein G(I)/G(S)/G(O) subunit gamma-T2 [K04549]
  GABBR2 (104993686): gamma-aminobutyric acid type B receptor subunit 2 [K04615]
  GABBR1 (104998682): gamma-aminobutyric acid type B receptor subunit 1 isoform X1 [K04615]
  GNAI3 (104981671): guanine nucleotide-binding protein G(k) subunit alpha [K04630]
  GNAI1 (104994506): guanine nucleotide-binding protein G(i) subunit alpha-1 isoform X1 [K04630]
  GNAI2 (104997186): guanine nucleotide-binding protein G(i) subunit alpha-2 [K04630]
  104989972: guanine nucleotide-binding protein G(s) subunit alpha isoforms short isoform X1 [K04632]
  104989974: neuroendocrine secretory protein 55 [K04632]
  KCNJ3 (104988635): G protein-activated inward rectifier potassium channel 1 [K04997]
  KCNJ5 (104992012): G protein-activated inward rectifier potassium channel 4 [K04999]
  KCNJ6 (104984881): G protein-activated inward rectifier potassium channel 2 [K05000]
  KCNJ9 (104993623): G protein-activated inward rectifier potassium channel 3 [K05002]
  GABRA5 (104992823): gamma-aminobutyric acid receptor subunit alpha-5 [K05175]
  GABRA6 (104999750): gamma-aminobutyric acid receptor subunit alpha-6 [K05175]
  GABRA1 (104999752): gamma-aminobutyric acid receptor subunit alpha-1 [K05175]
  GABRA2 (105002317): gamma-aminobutyric acid receptor subunit alpha-2 [K05175]
  GABRA4 (105002320): gamma-aminobutyric acid receptor subunit alpha-4 [K05175]
  GABRB3 (104992822): gamma-aminobutyric acid receptor subunit beta-3 isoform X1 [K05181]
  GABRB2 (104999749): gamma-aminobutyric acid receptor subunit beta-2 isoform X1 [K05181]
  GABRB1 (105002321): gamma-aminobutyric acid receptor subunit beta-1 [K05181]
  GABRD (104995925): gamma-aminobutyric acid receptor subunit delta [K05184]
  GABRE (104999958): gamma-aminobutyric acid receptor subunit epsilon [K05185]
  GABRG3 (104992847): gamma-aminobutyric acid receptor subunit gamma-3 [K05186]
  GABRG2 (104999753): gamma-aminobutyric acid receptor subunit gamma-2 isoform X1 [K05186]
  GABRG1 (105002316): gamma-aminobutyric acid receptor subunit gamma-1 [K05186]
  GABRP (104999093): gamma-aminobutyric acid receptor subunit pi isoform X1 [K05189]
  GABRR1 (104984777): gamma-aminobutyric acid receptor subunit rho-1 [K05190]
  GABRR2 (104984778): gamma-aminobutyric acid receptor subunit rho-2 isoform X1 [K05190]
  GABRR3 (104994729): gamma-aminobutyric acid receptor subunit rho-3 [K05190]
  GNB3 (104992176): guanine nucleotide-binding protein G(I)/G(S)/G(T) subunit beta-3 [K07825]
  GNG2 (104990266): guanine nucleotide-binding protein G(I)/G(S)/G(O) subunit gamma-2 [K07826]
  ADCY1 (104980414): adenylate cyclase type 1 [K08041; EC 4.6.1.1]
  ADCY2 (105001032): adenylate cyclase type 2 [K08042; EC 4.6.1.1]
  ADCY3 (104989034): adenylate cyclase type 3 [K08043; EC 4.6.1.1]
  ADCY4 (104982045): adenylate cyclase type 4 isoform X1 [K08044; EC 4.6.1.1]
  ADCY5 (104984593): adenylate cyclase type 5 [K08045; EC 4.6.1.1]
  ADCY6 (105001683): adenylate cyclase type 6 [K08046; EC 4.6.1.1]
  ADCY7 (104999563): adenylate cyclase type 7 [K08047; EC 4.6.1.1]
  ADCY8 (104991731): LOW QUALITY PROTEIN: adenylate cyclase type 8 [K08048; EC 4.6.1.1]
  ADCY9 (104988909): adenylate cyclase type 9 [K08049; EC 4.6.1.1]
  GRK6 (104993333): G protein-coupled receptor kinase 6 isoform X1 [K08291; EC 2.7.11.16]
  GRK4 (104994417): G protein-coupled receptor kinase 4 isoform X1 [K08291; EC 2.7.11.16]
  GRK5 (105002565): G protein-coupled receptor kinase 5 [K08291; EC 2.7.11.16]
  PDE4A (104979823): LOW QUALITY PROTEIN: cAMP-specific 3',5'-cyclic phosphodiesterase 4A [K13293; EC 3.1.4.53]
  PDE4C (104992694): cAMP-specific 3',5'-cyclic phosphodiesterase 4C isoform X1 [K13293; EC 3.1.4.53]
  PDE4B (104996151): cAMP-specific 3',5'-cyclic phosphodiesterase 4B [K13293; EC 3.1.4.53]
  PDE4D (104998363): cAMP-specific 3',5'-cyclic phosphodiesterase 4D isoform X1 [K13293; EC 3.1.4.53]
  PDE3B (104981448): cGMP-inhibited 3',5'-cyclic phosphodiesterase B [K13296; EC 3.1.4.17]
  PDE11A (105002921): dual 3',5'-cyclic-AMP and -GMP phosphodiesterase 11A [K13298; EC 3.1.4.17, 3.1.4.35]
  PDE1C (104980395): calcium/calmodulin-dependent 3',5'-cyclic nucleotide phosphodiesterase 1C [K13755; EC 3.1.4.17]
  PDE1A (104984197): calcium/calmodulin-dependent 3',5'-cyclic nucleotide phosphodiesterase 1A isoform X1 [K13755; EC 3.1.4.17]
  PDE1B (105001616): calcium/calmodulin-dependent 3',5'-cyclic nucleotide phosphodiesterase 1B isoform X1 [K13755; EC 3.1.4.17]
  SLC32A1 (104980498): vesicular inhibitory amino acid transporter [K15015]
  PDE2A (104995571): cGMP-dependent 3',5'-cyclic phosphodiesterase isoform X1 [K18283; EC 3.1.4.17]
  PDE7B (104991676): cAMP-specific 3',5'-cyclic phosphodiesterase 7B isoform X1 [K18436; EC 3.1.4.53]
  PDE7A (104994815): high affinity cAMP-specific 3',5'-cyclic phosphodiesterase 7A isoform X1 [K18436; EC 3.1.4.53]
  PDE8A (104989416): high affinity cAMP-specific and IBMX-insensitive 3',5'-cyclic phosphodiesterase 8A [K18437; EC 3.1.4.53]
  PDE8B (104994149): high affinity cAMP-specific and IBMX-insensitive 3',5'-cyclic phosphodiesterase 8B isoform X1 [K18437; EC 3.1.4.53]
  PDE10A (104988307): cAMP and cAMP-inhibited cGMP 3',5'-cyclic phosphodiesterase 10A [K18438; EC 3.1.4.17, 3.1.4.35]
  105000199: cGMP-inhibited 3',5'-cyclic phosphodiesterase A [K19021; EC 3.1.4.17]
  PRKCB (104986737): protein kinase C beta type [K19662; EC 2.7.11.13]
  PRKCG (105000236): protein kinase C gamma type [K19663; EC 2.7.11.13]

Name of this pathway: Morphine addiction - Bison bison bison (American bison)
KEGG pathway bbis05032
Class: Human Diseases > Substance dependence
